Organism: Mixia osmundae IAM 14324. Proteins placed by automatic annotation (unreviewed entries).

Sub-pathway: isopentenyl diphosphate from (R)-mevalonate
Step 1 of 3: mevalonate kinase (EC 2.7.1.36). Genes: Mo04409 (E5Q_04409, G7E4H0)
  (R)-mevalonate + ATP = (R)-5-phosphomevalonate + ADP + H(+) [RHEA:17065]
Step 2 of 3: phosphomevalonate kinase (EC 2.7.4.2). Genes: Mo04715 (E5Q_04715, G7E5C5)
  (R)-5-phosphomevalonate + ATP = (R)-5-diphosphomevalonate + ADP [RHEA:16341]
Step 3 of 3: diphosphomevalonate decarboxylase (EC 4.1.1.33). Genes: Mo01667 (E5Q_01667, G7DWR5)
  (R)-5-diphosphomevalonate + ATP = isopentenyl diphosphate + ADP + CO2 + phosphate [RHEA:23732]

Pathway: isopentenyl diphosphate biosynthesis via mevalonate pathway (isoprenoid biosynthesis) in Mixia osmundae IAM 14324.
